MapMan bin: Photosynthesis > photophosphorylation > photosystem II > assembly > membrane fusion protein (VIPP)
Species: Brassica napus
Database: MapMan bin assignment (PLAZA 5.0)
Identifier: 1.1.1.3.24
Parent bin: Photosynthesis > photophosphorylation > photosystem II > assembly

Genes assigned to this bin (2):
- A02p13120
- C02p21260
